Secondary metabolism > phenolics > p-coumaroyl-CoA biosynthesis > phenylalanine ammonia lyase activity > phenylalanine ammonia lyase (PAL)
Manihot esculenta, MapMan bin assignment (MapMan store resource 540)

Identifier: 9.2.1.1.1
Parent bin: Secondary metabolism > phenolics > p-coumaroyl-CoA biosynthesis > phenylalanine ammonia lyase activity

Genes assigned to this bin (6):
- LOC110613960 (phenylalanine ammonia-lyase)
- LOC110625014 (phenylalanine ammonia-lyase G4)
- LOC110619505 (phenylalanine ammonia-lyase G4)
- LOC110620815 (phenylalanine ammonia-lyase)
- LOC110622267 (phenylalanine ammonia-lyase)
- LOC110603555 (phenylalanine ammonia-lyase)
